Pathway: Glycolysis / Gluconeogenesis - Arcticibacterium luteifluviistationis
KEGG pathway als00010
Organism: Arcticibacterium luteifluviistationis (Prokaryotes > Bacteria > Bacteroidota > Arcticibacterium)
Projected from a reference pathway through KEGG orthologs, so not all of it need apply to this organism.
Class: Metabolism > Carbohydrate metabolism

## Glycolysis (Embden-Meyerhof pathway), glucose => pyruvate (module M00001, complete in this genome)
1) alpha-D-Glucose => alpha-D-Glucose 6-phosphate. ATP + alpha-D-Glucose <=> ADP + alpha-D-Glucose 6-phosphate (R01786, EC 2.7.1.2). Catalysed by glucokinase: DJ013_10155, DJ013_10215, DJ013_17005. Alternatively: Polyphosphate + alpha-D-Glucose <=> Polyphosphate + alpha-D-Glucose 6-phosphate (R02189, EC 2.7.1.63). Catalysed by polyphosphate glucokinase: DJ013_10995.
2) alpha-D-Glucose 6-phosphate <=> D-Fructose 6-phosphate (R13199, EC 5.3.1.9). Catalysed by glucose-6-phosphate isomerase: DJ013_03045.
3) D-Fructose 6-phosphate => D-Fructose 1,6-bisphosphate. ATP + D-Fructose 6-phosphate <=> ADP + D-Fructose 1,6-bisphosphate (R00756, EC 2.7.1.11). Catalysed by 6-phosphofructokinase 1: pfkA (DJ013_06905).
4) D-Fructose 1,6-bisphosphate <=> Glycerone phosphate + D-Glyceraldehyde 3-phosphate (R01068, EC 4.1.2.13). Catalysed by fructose-bisphosphate aldolase, class II: DJ013_06395.
5) Glycerone phosphate <=> D-Glyceraldehyde 3-phosphate. D-Glyceraldehyde 3-phosphate <=> Glycerone phosphate (R01015, EC 5.3.1.1). Catalysed by triosephosphate isomerase (TIM): DJ013_15620.
6) D-Glyceraldehyde 3-phosphate <=> 3-Phospho-D-glyceroyl phosphate. D-Glyceraldehyde 3-phosphate + Orthophosphate + NAD+ <=> 3-Phospho-D-glyceroyl phosphate + NADH + H+ (R01061, EC 1.2.1.12). Catalysed by glyceraldehyde 3-phosphate dehydrogenase (phosphorylating): gap (DJ013_01175).
7) 3-Phospho-D-glyceroyl phosphate <=> 3-Phospho-D-glycerate. ATP + 3-Phospho-D-glycerate <=> ADP + 3-Phospho-D-glyceroyl phosphate (R01512, EC 2.7.2.3). Catalysed by phosphoglycerate kinase: pgk (DJ013_13240).
8) 3-Phospho-D-glycerate <=> 2-Phospho-D-glycerate. 2-Phospho-D-glycerate <=> 3-Phospho-D-glycerate (R01518, EC 5.4.2.12). Catalysed by 2,3-bisphosphoglycerate-independent phosphoglycerate mutase: DJ013_03900.
9) 2-Phospho-D-glycerate <=> Phosphoenolpyruvate. 2-Phospho-D-glycerate <=> Phosphoenolpyruvate + H2O (R00658, EC 4.2.1.11). Catalysed by enolase 1/2/3: DJ013_11015.
10) Phosphoenolpyruvate => Pyruvate. ATP + Pyruvate <=> ADP + Phosphoenolpyruvate (R00200, EC 2.7.1.40). Catalysed by pyruvate kinase: pyk (DJ013_15435).

## Pyruvate oxidation, pyruvate => acetyl-CoA (module M00307, complete in this genome)
1) Pyruvate + Thiamin diphosphate => 2-(alpha-Hydroxyethyl)thiamine diphosphate. Pyruvate + Thiamin diphosphate <=> 2-(alpha-Hydroxyethyl)thiamine diphosphate + CO2 (R00014, EC 1.2.4.1). Catalysed by pyruvate dehydrogenase E1 component subunit alpha: pdhA (DJ013_16710); pyruvate dehydrogenase E1 component subunit beta: DJ013_05305.
2) 2-(alpha-Hydroxyethyl)thiamine diphosphate + Enzyme N6-(lipoyl)lysine <=> [Dihydrolipoyllysine-residue acetyltransferase] S-acetyldihydrolipoyllysine + Thiamin diphosphate (R03270, EC 1.2.4.1). Catalysed by pyruvate dehydrogenase E1 component subunit alpha: pdhA; pyruvate dehydrogenase E1 component subunit beta: DJ013_05305.
3) [Dihydrolipoyllysine-residue acetyltransferase] S-acetyldihydrolipoyllysine <=> Acetyl-CoA + Enzyme N6-(dihydrolipoyl)lysine. Acetyl-CoA + Enzyme N6-(dihydrolipoyl)lysine <=> CoA + [Dihydrolipoyllysine-residue acetyltransferase] S-acetyldihydrolipoyllysine (R02569, EC 2.3.1.12). Catalysed by pyruvate dehydrogenase E2 component (dihydrolipoyllysine-residue acetyltransferase): DJ013_04715.
- Alternative to steps 1-3: Pyruvate => Acetyl-CoA. Pyruvate + CoA + NAD+ <=> Acetyl-CoA + CO2 + NADH + H+ (R00209, EC 1.2.1.104). Catalysed by pyruvate dehydrogenase E1 component subunit alpha: pdhA; pyruvate dehydrogenase E1 component subunit beta: DJ013_05305; dihydrolipoyl dehydrogenase: lpdA (DJ013_08160), lpdA (DJ013_16530); pyruvate dehydrogenase E2 component (dihydrolipoyllysine-residue acetyltransferase): DJ013_04715.
4) Enzyme N6-(dihydrolipoyl)lysine <=> Enzyme N6-(lipoyl)lysine. Enzyme N6-(dihydrolipoyl)lysine + NAD+ <=> Enzyme N6-(lipoyl)lysine + NADH + H+ (R07618, EC 1.8.1.4). Catalysed by dihydrolipoyl dehydrogenase: lpdA.

## Further reactions
- D-Fructose 1,6-bisphosphate => D-Fructose 6-phosphate. D-Fructose 1,6-bisphosphate + H2O <=> D-Fructose 6-phosphate + Orthophosphate (R00762, EC 3.1.3.11). Catalysed by fructose-1,6-bisphosphatase I: DJ013_09535.
- alpha-D-Glucose <=> beta-D-Glucose (R01602, EC 5.1.3.3). Catalysed by aldose 1-epimerase: DJ013_00390, DJ013_03740, DJ013_05880.
- beta-D-Glucose => beta-D-Glucose 6-phosphate. ATP + beta-D-Glucose <=> ADP + beta-D-Glucose 6-phosphate (R01600, EC 2.7.1.2). Catalysed by glucokinase: DJ013_10155, DJ013_10215, DJ013_17005.
- beta-D-Glucose => beta-D-Glucose 6-phosphate. Polyphosphate + beta-D-Glucose <=> Polyphosphate + beta-D-Glucose 6-phosphate (R02187, EC 2.7.1.63). Catalysed by polyphosphate glucokinase: DJ013_10995.
- alpha-D-Glucose 6-phosphate <=> beta-D-Glucose 6-phosphate (R02739, EC 5.3.1.9). Catalysed by glucose-6-phosphate isomerase: DJ013_03045.
- alpha-D-Glucose 6-phosphate <=> beta-D-Fructose 6-phosphate (R02740, EC 5.3.1.9). Catalysed by glucose-6-phosphate isomerase: DJ013_03045.
- Acetate => Acetyl-CoA. ATP + Acetate + CoA <=> AMP + Diphosphate + Acetyl-CoA (R00235, EC 6.2.1.1). Catalysed by acetyl-CoA synthetase: acs (DJ013_11195).
- Acetaldehyde <=> Acetate. Acetaldehyde + NAD+ + H2O <=> Acetate + NADH + H+ (R00710, EC 1.2.1.3). Catalysed by aldehyde dehydrogenase (NAD+): DJ013_14920.
- Ethanol <=> Acetaldehyde. Ethanol + NADP+ <=> Acetaldehyde + NADPH + H+ (R00746, EC 1.1.1.2). Catalysed by alcohol dehydrogenase (NADP+): DJ013_09010.
- D-Glucose 1-phosphate => alpha-D-Glucose. D-Glucose 1-phosphate + H2O <=> alpha-D-Glucose + Orthophosphate (R00947, EC 3.1.3.10). Catalysed by glucose-1-phosphatase: DJ013_10970.
- D-Glucose 1-phosphate <=> alpha-D-Glucose 6-phosphate (R00959, EC 5.4.2.2). Catalysed by phosphoglucomutase: DJ013_08010.

## Modules complete in this genome
- Glycolysis, core module involving three-carbon compounds (M00002)
- Glycolysis (Embden-Meyerhof pathway), glucose => pyruvate (M00001)
- Pyruvate oxidation, pyruvate => acetyl-CoA (M00307)
